One subsystem of 78355.7 (emmamglass/ProbioticsAndWomensHealth), a genome-scale metabolic model of Streptomyces somaliensis: 5 reactions and 18 genes.
The model file names no subsystems; reactions are grouped by the subsystem or pathway that their identifiers have in BiGG, VMH, KEGG or MetaCyc, so a group may be only a fragment of its pathway.
Identifiers like sma:SAVERM_2579 are KEGG genes, often of other species, which seem to stand in for this genome's matching genes.

1. 3-aminopropanal:NAD+ oxidoreductase, EC 1.2.1.-, 1.2.1.19, 1.2.1.3
   3-Aminopropanal + H2O + NAD ⇌ NADH + 2 H+ + beta-Alanine  (cytosol)
   Genes: sma:SAVERM_2579 or nml:Namu_1348 or srn:A4G23_00950 or srn:A4G23_03586 or srn:A4G23_03090

2. Pantoate:Beta-Alanine Ligase (Amp-Forming), EC 6.3.2.1
   ATP + beta-Alanine + Pantoate → PPi + AMP + 2 H+ + PAN  (cytosol)
   Genes: srn:A4G23_03123

3. 3-Aminopropanoate:2-oxoglutarate aminotransferase, EC 2.6.1.19, 2.6.1.55
   2-Oxoglutarate + beta-Alanine ⇌ L-Glutamate + 3-Oxopropanoate  (cytosol)
   Genes: srn:A4G23_04212

4. 3-Hydroxypropionyl-CoA hydro-lyase, EC 4.2.1.116, 4.2.1.17
   3-Hydroxypropanoyl-CoA ⇌ H2O + Acrylyl-CoA  (cytosol)
   Genes: wch:wcw_1274 or srn:A4G23_05010 or srn:A4G23_02354 or dex:HWD60_13890 or cet:B8281_01265

5. Propanoyl-Coa:(Acceptor) 2,3-Oxidoreductase, EC 1.3.99.3
   Acrylyl-CoA + FADH2 → FAD + Propionyl-CoA  (cytosol)
   Genes: ngv:CDO52_13495 or srn:A4G23_01821 or boz:DBV39_08730 or rpa:RPA1709 or roa:Pd630_LPD07174 or rha:RHA1_ro10306

Genes: ngv:CDO52_13495, srn:A4G23_01821, boz:DBV39_08730, rpa:RPA1709, roa:Pd630_LPD07174, rha:RHA1_ro10306, sma:SAVERM_2579, nml:Namu_1348, srn:A4G23_00950, srn:A4G23_03586, srn:A4G23_03090, wch:wcw_1274, srn:A4G23_05010, srn:A4G23_02354, dex:HWD60_13890, cet:B8281_01265, srn:A4G23_03123, srn:A4G23_04212

Subsystem: beta-Alanine metabolism